# Fatty acid elongation - Leishmania sp. Namibia
KEGG pathway lein00062
Organism: Leishmania sp. Namibia (Eukaryotes > Protists > Euglenozoa > Kinetoplasts)
The steps and any description are KEGG's general ones. This genome's genes are matched to them by orthology.
Class: Metabolism > Lipid metabolism

[Reactions]
* 3-Oxoacyl-CoA <=> (3S)-3-Hydroxyacyl-CoA. (3S)-3-Hydroxyacyl-CoA + NAD+ <=> 3-Oxoacyl-CoA + NADH + H+ (R01778, EC 1.1.1.35). Catalysed by 3-hydroxyacyl-CoA dehydrogenase: JIQ42_00119 (94183895).
* (3S)-3-Hydroxyacyl-CoA <=> trans-2,3-Dehydroacyl-CoA. (3S)-3-Hydroxyacyl-CoA <=> trans-2,3-Dehydroacyl-CoA + H2O (R02685, EC 4.2.1.17). Catalysed by enoyl-CoA hydratase: JIQ42_03908 (94187577).
* 3-Oxohexanoyl-CoA <=> (S)-Hydroxyhexanoyl-CoA. (S)-Hydroxyhexanoyl-CoA + NAD+ <=> 3-Oxohexanoyl-CoA + NADH + H+ (R04748, EC 1.1.1.35). Catalysed by 3-hydroxyacyl-CoA dehydrogenase: JIQ42_00119.
* (S)-Hydroxyhexanoyl-CoA <=> trans-Hex-2-enoyl-CoA. (S)-Hydroxyhexanoyl-CoA <=> trans-Hex-2-enoyl-CoA + H2O (R04749, EC 4.2.1.17). Catalysed by enoyl-CoA hydratase: JIQ42_03908.
* 3-Oxooctanoyl-CoA <=> (S)-3-Hydroxyoctanoyl-CoA. (S)-3-Hydroxyoctanoyl-CoA + NAD+ <=> 3-Oxooctanoyl-CoA + NADH + H+ (R04745, EC 1.1.1.35). Catalysed by 3-hydroxyacyl-CoA dehydrogenase: JIQ42_00119.
* (S)-3-Hydroxyoctanoyl-CoA <=> trans-Oct-2-enoyl-CoA. (S)-3-Hydroxyoctanoyl-CoA <=> trans-Oct-2-enoyl-CoA + H2O (R04746, EC 4.2.1.17). Catalysed by enoyl-CoA hydratase: JIQ42_03908.
* 3-Oxodecanoyl-CoA <=> (S)-Hydroxydecanoyl-CoA. (S)-Hydroxydecanoyl-CoA + NAD+ <=> 3-Oxodecanoyl-CoA + NADH + H+ (R04743, EC 1.1.1.35). Catalysed by 3-hydroxyacyl-CoA dehydrogenase: JIQ42_00119.
* (S)-Hydroxydecanoyl-CoA <=> trans-Dec-2-enoyl-CoA. (S)-Hydroxydecanoyl-CoA <=> trans-Dec-2-enoyl-CoA + H2O (R04744, EC 4.2.1.17). Catalysed by enoyl-CoA hydratase: JIQ42_03908.
* 3-Oxododecanoyl-CoA <=> (S)-3-Hydroxydodecanoyl-CoA. (S)-3-Hydroxydodecanoyl-CoA + NAD+ <=> 3-Oxododecanoyl-CoA + NADH + H+ (R04741, EC 1.1.1.35). Catalysed by 3-hydroxyacyl-CoA dehydrogenase: JIQ42_00119.
* (S)-3-Hydroxydodecanoyl-CoA <=> 2-trans-Dodecenoyl-CoA. (S)-3-Hydroxydodecanoyl-CoA <=> 2-trans-Dodecenoyl-CoA + H2O (R04170, EC 4.2.1.17). Catalysed by enoyl-CoA hydratase: JIQ42_03908.
* 3-Oxotetradecanoyl-CoA <=> (S)-3-Hydroxytetradecanoyl-CoA. (S)-3-Hydroxytetradecanoyl-CoA + NAD+ <=> 3-Oxotetradecanoyl-CoA + NADH (R04739, EC 1.1.1.35). Catalysed by 3-hydroxyacyl-CoA dehydrogenase: JIQ42_00119.
* (S)-3-Hydroxytetradecanoyl-CoA <=> trans-Tetradec-2-enoyl-CoA. (S)-3-Hydroxytetradecanoyl-CoA <=> trans-Tetradec-2-enoyl-CoA + H2O (R04740, EC 4.2.1.17). Catalysed by enoyl-CoA hydratase: JIQ42_03908.
* 3-Oxopalmitoyl-CoA <=> (S)-3-Hydroxyhexadecanoyl-CoA. (S)-3-Hydroxyhexadecanoyl-CoA + NAD+ <=> 3-Oxopalmitoyl-CoA + NADH + H+ (R04737, EC 1.1.1.35). Catalysed by 3-hydroxyacyl-CoA dehydrogenase: JIQ42_00119.
* (S)-3-Hydroxyhexadecanoyl-CoA <=> trans-Hexadec-2-enoyl-CoA. (S)-3-Hydroxyhexadecanoyl-CoA <=> trans-Hexadec-2-enoyl-CoA + H2O (R04738, EC 4.2.1.17). Catalysed by enoyl-CoA hydratase: JIQ42_03908.
* Malonyl-CoA + Very-long-chain acyl-CoA => Very-long-chain 3-oxoacyl-CoA. Very-long-chain acyl-CoA + Malonyl-CoA <=> Very-long-chain 3-oxoacyl-CoA + CO2 + CoA (R10825, EC 2.3.1.199). Catalysed by elongation of very long chain fatty acids protein 6: JIQ42_04300 (94187960), JIQ42_04302 (94187962); elongation of very long chain fatty acids protein 4: JIQ42_02274 (94185994).
* Very-long-chain 3-oxoacyl-CoA => Very-long-chain (3R)-3-hydroxyacyl-CoA. Very-long-chain (3R)-3-hydroxyacyl-CoA + NADP+ <=> Very-long-chain 3-oxoacyl-CoA + NADPH + H+ (R10826, EC 1.1.1.330). Catalysed by 17beta-estradiol 17-dehydrogenase / very-long-chain 3-oxoacyl-CoA reductase: JIQ42_01346 (94185089).
* Very-long-chain (3R)-3-hydroxyacyl-CoA => Very-long-chain trans-2,3-dehydroacyl-CoA. Very-long-chain (3R)-3-hydroxyacyl-CoA <=> Very-long-chain trans-2,3-dehydroacyl-CoA + H2O (R10827, EC 4.2.1.134). Catalysed by very-long-chain (3R)-3-hydroxyacyl-CoA dehydratase: JIQ42_08014 (94191583).
* Very-long-chain trans-2,3-dehydroacyl-CoA => Long-chain acyl-CoA. Very-long-chain acyl-CoA + NADP+ <=> Very-long-chain trans-2,3-dehydroacyl-CoA + NADPH + H+ (R10828, EC 1.3.1.93). Catalysed by very-long-chain enoyl-CoA reductase: JIQ42_04591 (94188249).

[Modules complete in this genome]
* Fatty acid elongation in endoplasmic reticulum (M00415)
